# Rcor1
Organism: Mus musculus (translated from human by orthology)
Identifier: Q8CFE3
Protein name: REST corepressor 1

Regulation collected from pathway and interaction resources:
1. Gm49325 activates Rcor1 [SPIKE; PMID 19394292]
2. Sumo2 (Small ubiquitin-related modifier 2) activates Rcor1 [SPIKE; PMID 19394292]
3. Sumo3 activates Rcor1 [SPIKE; PMID 19394292]
4. Ar (Androgen receptor) regulates transcription of Rcor1 [HTRIdb; PMID 20610535]
5. Binding partners, no direction known: Hdac1 [BioGRID, HINT, IntAct, SPIKE; PMID 17938259, 12192000, 17939992, 17956988, 18806873, 19497860, 19703393, 21258344, 23752268, 26496610, 33961781, 35271311, 17145710]; Hdac2 [HINT, HPRD, SPIKE; PMID 11516394, 12192000, 21258344, 23752268, 33961781, 35271311, 11171972, 17145710]; Phf21a [HINT, HPRD; PMID 15325272, 26751641, 33961781]; Smarce1 [HPRD, Lit-BM-17, SPIKE; PMID 12192000, 17145710]; Snai1 [HINT, Lit-BM-17; PMID 20562920, 21300290, 33961781, 26186194]; Znf516 [HINT, IntAct; PMID 28947780, 33961781]